# Pentose and glucuronate interconversions - Sulfodiicoccus acidiphilus
KEGG pathway sacd00040
Organism: Sulfodiicoccus acidiphilus (Prokaryotes > Archaea > Thermoproteota > Sulfodiicoccus)
The steps and any description are KEGG's general ones. This genome's genes are matched to them by orthology.
Class: Metabolism > Carbohydrate metabolism

Reactions:
UDP-glucose <=> UDP-glucuronate. UDP-glucose + H2O + 2 NAD+ <=> UDP-glucuronate + 2 NADH + 2 H+ (R00286, EC 1.1.1.22). Catalysed by UDPglucose 6-dehydrogenase: HS1genome_1888.
beta-D-Glucuronoside => D-Glucuronate. H2O + beta-D-Glucuronoside <=> D-Glucuronate + Alcohol (R01478, EC 3.2.1.31). Catalysed by beta-glucuronidase: HS1genome_1664.
Xylitol <=> D-Xylulose. Xylitol + NAD+ <=> D-Xylulose + NADH + H+ (R01896, EC 1.1.1.14). Catalysed by L-iditol 2-dehydrogenase: HS1genome_1170, HS1genome_2051.
D-Xylulose <=> D-Xylulose 5-phosphate. ATP + D-Xylulose <=> ADP + D-Xylulose 5-phosphate (R01639, EC 2.7.1.17). Catalysed by xylulokinase: HS1genome_1838.
D-Glucose 1-phosphate => UDP-glucose. UTP + D-Glucose 1-phosphate <=> Diphosphate + UDP-glucose (R00289, EC 2.7.7.9). Catalysed by UTP--glucose-1-phosphate uridylyltransferase: HS1genome_1887.
D-Mannonate <=> 2-Dehydro-3-deoxy-D-gluconate. D-Mannonate <=> 2-Dehydro-3-deoxy-D-gluconate + H2O (R05606, EC 4.2.1.8). Catalysed by mannonate dehydratase: HS1genome_1976.
2-Dehydro-3-deoxy-D-xylonate => 2,5-Dioxopentanoate. 2-Dehydro-3-deoxy-D-xylonate <=> 2,5-Dioxopentanoate + H2O (R09186, EC 4.2.1.141). Catalysed by 2-dehydro-3-deoxy-D-arabinonate dehydratase: HS1genome_1631.
2,5-Dioxopentanoate => 2-Oxoglutarate. 2,5-Dioxopentanoate + NADP+ + H2O <=> 2-Oxoglutarate + NADPH + H+ (R00264, EC 1.2.1.26). Catalysed by 2,5-dioxopentanoate dehydrogenase: HS1genome_1630.
4-Deoxy-L-threo-hex-4-enopyranuronate <=> 5-Dehydro-4-deoxy-D-glucuronate (R13196, EC 4.2.99.25). Catalysed by unsaturated pyranuronate lyase: HS1genome_0665.
